Organism: Aphanizomenon flos-aquae DEX188, genome GCA_017346855.1 (Cyanobacteriota); 9 of 11 orthologous groups of one pathway present.

- PrsA, Phosphoribosylpyrophosphate synthetase (COG0462; EC 2.7.6.1): HEQ12_04680 (QSV66310.1, 337 aa)
  D-ribose 5-phosphate + ATP = 5-phospho-alpha-D-ribose 1-diphosphate + AMP + H(+)
- HisG, ATP phosphoribosyltransferase (COG0040; EC 2.4.2.17): HEQ12_15280 (QSV68142.1, 214 aa)
  1-(5-phospho-beta-D-ribosyl)-ATP + diphosphate = 5-phospho-alpha-D-ribose 1-diphosphate + ATP
- HisI2, Phosphoribosyl-ATP pyrophosphohydrolase (COG0140; EC 3.6.1.31): HEQ12_00365 (QSV65578.1, 216 aa)
  1-(5-phospho-beta-D-ribosyl)-ATP + H2O = 1-(5-phospho-beta-D-ribosyl)-5'-AMP + diphosphate + H(+)
- HisI1, Phosphoribosyl-AMP cyclohydrolase (COG0139; EC 3.5.4.19): HEQ12_00365 (QSV65578.1, 216 aa), HEQ12_07705 (QSV66850.1, 111 aa)
  1-(5-phospho-beta-D-ribosyl)-5'-AMP + H2O = 1-(5-phospho-beta-D-ribosyl)-5-[(5-phospho-beta-D-ribosylamino)methylideneamino]imidazole-4-carboxamide
- HisA, Phosphoribosylformimino-5-aminoimidazole carboxamide ribonucleotide (ProFAR) isomerase (COG0106; EC 5.3.1.16): HEQ12_14095 (QSV67933.1, 257 aa)
  1-(5-phospho-beta-D-ribosyl)-5-[(5-phospho-beta-D-ribosylamino)methylideneamino]imidazole-4-carboxamide = 5-[(5-phospho-1-deoxy-D-ribulos-1-ylimino)methylamino]-1-(5-phospho-beta-D-ribosyl)imidazole-4-carboxamide
- HisF, Imidazole glycerol-phosphate, synthase subunit (COG0107; EC 4.3.2.10): HEQ12_07870 (QSV69152.1, 257 aa)
  5-[(5-phospho-1-deoxy-D-ribulos-1-ylimino)methylamino]-1-(5-phospho-beta-D-ribosyl)imidazole-4-carboxamide + L-glutamine = D-erythro-1-(imidazol-4-yl)glycerol 3-phosphate + 5-amino-1-(5-phospho-beta-D-ribosyl)imidazole-4-carboxamide + L-glutamate + H(+)
- HisH, Imidazole glycerol-phosphate synthase, glutamine amidotransferase subunit (COG0118; EC 4.3.2.10): HEQ12_07955 (QSV66890.1, 211 aa)
  5-[(5-phospho-1-deoxy-D-ribulos-1-ylimino)methylamino]-1-(5-phospho-beta-D-ribosyl)imidazole-4-carboxamide + L-glutamine = D-erythro-1-(imidazol-4-yl)glycerol 3-phosphate + 5-amino-1-(5-phospho-beta-D-ribosyl)imidazole-4-carboxamide + L-glutamate + H(+)
- HisB2, Imidazole glycerol-phosphate dehydratase (COG0131; EC 4.2.1.19): HEQ12_03130 (QSV66044.1, 200 aa)
  D-erythro-1-(imidazol-4-yl)glycerol 3-phosphate = 3-(imidazol-4-yl)-2-oxopropyl phosphate + H2O
- HisD, Histidinol dehydrogenase (COG0141; EC 1.1.1.23): HEQ12_02915 (QSV66011.1, 431 aa)
  L-histidinol + 2 NAD(+) + H2O = L-histidine + 2 NADH + 3 H(+)
Not found in this genome: HisB1/GmhB (COG0241), HIS2 (COG1387)

Pathway or system: Histidine biosynthesis.
